L-alanine biosynthesis II

Organism: Zea mays M162W
Source: MaizeGDB_E2P2_M162W E2P2 pathway table (computationally predicted pathway/genome database)

Identifier: ALANINE-SYN2-PWY
Pathway class: L-alanine Biosynthesis
Evidence in the reference record: experimental

Summary (from the reference record of this pathway):
Not much was known about alanine metabolism in plants until fairly recently. It has been shown that alanine is produced in large amounts and becomes one of the most abundant amino acids in plant roots under hypoxic conditions, and that alanine concentration decreases after the plants were returned to normal oxygen conditions. It is hypothesized that during hypoxia, alanine production maybe an effective mechanism used by plants to conserve nitrogen and carbon atoms that otherwise would be lost by anaerobic fermentation. Upon return to normal oxygen conditions, alanine degradation releases the stored nitrogen and carbon pools. alanine:oxoglutarate aminotransferase (AOAT) catalyzes a reversible reaction that is involved in both biosynthesis and degradation of alanine. The Arabidopsis genome has a gene family of four AOAT genes. Two of them, AOAT1 and AOAT2 (GGAT1 and GGAT2, respectively) were shown, by in vitro assay using recombinant proteins, have four aminotransferase activities, namely glutamate:glyoxylate aminotransferase, alanine:glyoxylate aminotransferase, glutamate:pyruvate aminotransferase and AOAT. The two recombinant proteins exhibited very similar Km values towards amino acid substrates glutamate and alanine, as well as the oxoacid substrates glyoxylate, pyruvate and 2-oxoglutarate. Among the four enzyme activities, glutamate:glyoxylate aminotransferase and alanine:glyoxylate aminotransferase activities were most drastically reduced in the AOAT1 knock-out plants indicating AOAT1 is primarily involved in photorespiration. In agreement with this, the enzyme is located in peroxisomes. AOAT3 (AlaAT2) is predicted located in the mitochondrion. AOAT4 (AlaAT1) is located in the cytosol. Expression of these genes is induced under hypoxic conditions. Comparison of the AOAT4 knock-out mutants with wild type plants for alanine concentration changes over hypoxic stress and the subsequent recovery indicated that AOAT4 is primarily involved in alanine breakdown during recovery from low oxygen stress. Alanine biosynthesis under hypoxia does not require AOAT4 activity. The in vivo role of AOAT2 and AOAT3 is not clear. And it is not clear which AOAT contributes to alanine biosynthesis.

Reaction steps:
1. pyruvate + L-glutamate <=> L-alanine + 2-oxoglutarate (EC 2.6.1.2; ALANINE-AMINOTRANSFERASE-RXN)
   enzyme: alanine transaminase, encoded by Zm00033ab029500, Zm00033ab050970, Zm00033ab089800, Zm00033ab114890, Zm00033ab124220, Zm00033ab236470, Zm00033ab236480, Zm00033ab273890, Zm00033ab316220, Zm00033ab332950, Zm00033ab347370, Zm00033ab353100

Genes (12): Zm00033ab029500, Zm00033ab050970, Zm00033ab089800, Zm00033ab114890, Zm00033ab124220, Zm00033ab236470, Zm00033ab236480, Zm00033ab273890, Zm00033ab316220, Zm00033ab332950, Zm00033ab347370, Zm00033ab353100
